Organism: Glacieibacterium frigidum. Proteins placed by automatic annotation (unreviewed entries).

Sub-pathway: L-homocysteine from S-adenosyl-L-homocysteine
Step 1 of 1: adenosylhomocysteinase (EC 3.13.2.1). Genes: ahcY (FMM06_13460, A0A552U929)
  S-adenosyl-L-homocysteine + H2O = L-homocysteine + adenosine [RHEA:21708]

Pathway: L-homocysteine biosynthesis (amino-acid biosynthesis) in Glacieibacterium frigidum.
